A KEGG organism pathway
Organism: Saccharophagus degradans (Prokaryotes > Bacteria > other Gammaproteobacteria > Saccharophagus)
Projected from a reference pathway through KEGG orthologs, so not all of it need apply to this organism.

## Reactions
  Daidzin => Daidzein. Daidzin + H2O <=> Daidzein + beta-D-Glucose (R13051, EC 3.2.1.21). Catalysed by beta-glucosidase: xyl3A (Sde_1487), ced3A (Sde_2497), ced3B (Sde_0245), bgl3C (Sde_2674), gly3D (Sde_0475); beta-glucosidase: bgl1B (Sde_1394), bgl1A (Sde_3603).
  Genistin => Genistein. Genistin + H2O <=> Genistein + beta-D-Glucose (R13052, EC 3.2.1.21). Catalysed by beta-glucosidase: xyl3A, ced3A, ced3B, bgl3C, gly3D; beta-glucosidase: bgl1B, bgl1A.
  Isoquercitrin => Quercetin. Isoquercitrin + H2O <=> Quercetin + beta-D-Glucose (R13065, EC 3.2.1.21). Catalysed by beta-glucosidase: xyl3A, ced3A, ced3B, bgl3C, gly3D; beta-glucosidase: bgl1B, bgl1A.
  Naringenin 7-O-beta-D-glucoside => Naringenin. Naringenin 7-O-beta-D-glucoside + H2O <=> Naringenin + beta-D-Glucose (R13081, EC 3.2.1.21). Catalysed by beta-glucosidase: xyl3A, ced3A, ced3B, bgl3C, gly3D; beta-glucosidase: bgl1B, bgl1A.

This pathway is Degradation of flavonoids - Saccharophagus degradans.
KEGG pathway sde00946
Class: Metabolism > Biosynthesis of other secondary metabolites
